# DNA damage response > photoreactivation > 6-4-type photolyase (UVR3)

Organism: Elaeis guineensis
Source: MapMan bin assignment (PLAZA 5.0)

Genes assigned to this bin (1):
- p5.00_sc00220_p0039

Identifier: 14.9.1
Parent bin: DNA damage response > photoreactivation
